MapMan bin: Carbohydrate metabolism > starch metabolism > biosynthesis > starch synthase activities > amylose biosynthesis regulatory scaffold protein
Species: Oryza brachyantha
Database: MapMan bin assignment (PLAZA 5.0)
Identifier: 3.2.2.4.7
Parent bin: Carbohydrate metabolism > starch metabolism > biosynthesis > starch synthase activities

Genes assigned to this bin (1):
- OB02G12710
